# Carbon fixation in photosynthetic organisms - Lysobacter antibioticus ATCC 29479
KEGG pathway laq00710
Organism: Lysobacter antibioticus ATCC 29479 (Prokaryotes > Bacteria > other Gammaproteobacteria > Lysobacter)
The steps and any description are KEGG's general ones. This genome's genes are matched to them by orthology.
Class: Metabolism > Energy metabolism

## CAM (Crassulacean acid metabolism), dark (module M00168, complete in this genome)
1) Phosphoenolpyruvate + CO2 => Oxaloacetate. Orthophosphate + Oxaloacetate <=> H2O + Phosphoenolpyruvate + CO2 (R00345, EC 4.1.1.31). Catalysed by phosphoenolpyruvate carboxylase: ppc (GLA29479_2594), GLA29479_5014.
2) Oxaloacetate => (S)-Malate. (S)-Malate + NAD+ <=> Oxaloacetate + NADH + H+ (R00342, EC 1.1.1.37). Catalysed by malate dehydrogenase: mdh (GLA29479_3362).

## Reductive pentose phosphate cycle (Calvin cycle) (module M00165, partly present)
1) CO2 + D-Ribulose 1,5-bisphosphate => 3-Phospho-D-glycerate. Reaction R00024. No gene is listed for this step.
2) 3-Phospho-D-glycerate => 3-Phospho-D-glyceroyl phosphate. ATP + 3-Phospho-D-glycerate <=> ADP + 3-Phospho-D-glyceroyl phosphate (R01512, EC 2.7.2.3). Catalysed by phosphoglycerate kinase: pgk (GLA29479_4615).
3) 3-Phospho-D-glyceroyl phosphate => D-Glyceraldehyde 3-phosphate. D-Glyceraldehyde 3-phosphate + Orthophosphate + NAD+ <=> 3-Phospho-D-glyceroyl phosphate + NADH + H+ (R01061, EC 1.2.1.12). Catalysed by glyceraldehyde 3-phosphate dehydrogenase (phosphorylating): gap (GLA29479_4784).
4) D-Glyceraldehyde 3-phosphate <=> Glycerone phosphate (R01015, EC 5.3.1.1). Catalysed by triosephosphate isomerase (TIM): tpiA (GLA29479_201).
5) D-Glyceraldehyde 3-phosphate + Glycerone phosphate => D-Fructose 1,6-bisphosphate. D-Fructose 1,6-bisphosphate <=> Glycerone phosphate + D-Glyceraldehyde 3-phosphate (R01068, EC 4.1.2.13). Catalysed by fructose-bisphosphate aldolase, class I: fbab (GLA29479_1924).
6) D-Fructose 1,6-bisphosphate => D-Fructose 6-phosphate. D-Fructose 1,6-bisphosphate + H2O <=> D-Fructose 6-phosphate + Orthophosphate (R00762, EC 3.1.3.11). Catalysed by fructose-1,6-bisphosphatase I: GLA29479_1339.
7) D-Fructose 6-phosphate + D-Glyceraldehyde 3-phosphate <=> D-Erythrose 4-phosphate + D-Xylulose 5-phosphate (R01067, EC 2.2.1.1). Catalysed by transketolase: tkt (GLA29479_4797).
8) D-Erythrose 4-phosphate + Glycerone phosphate => Sedoheptulose 1,7-bisphosphate. Sedoheptulose 1,7-bisphosphate <=> Glycerone phosphate + D-Erythrose 4-phosphate (R01829, EC 4.1.2.13). Catalysed by fructose-bisphosphate aldolase, class I: fbab.
9) From the product of step 7: D-Erythrose 4-phosphate + D-Fructose 6-phosphate => Sedoheptulose 7-phosphate + D-Glyceraldehyde 3-phosphate. Sedoheptulose 7-phosphate + D-Glyceraldehyde 3-phosphate <=> D-Erythrose 4-phosphate + D-Fructose 6-phosphate (R08575, EC 2.2.1.2). Catalysed by transaldolase: tal (GLA29479_4116).
10) From the product of step 8: Sedoheptulose 1,7-bisphosphate => Sedoheptulose 7-phosphate. Reaction R01845. No gene is listed for this step.
11) Sedoheptulose 7-phosphate + D-Glyceraldehyde 3-phosphate <=> D-Ribose 5-phosphate + D-Xylulose 5-phosphate (R01641, EC 2.2.1.1). Catalysed by transketolase: tkt.
12) D-Ribose 5-phosphate <=> D-Ribulose 5-phosphate (R01056, EC 5.3.1.6). Catalysed by ribose 5-phosphate isomerase A: rpiA (GLA29479_4205).
13) From the product of step 11: D-Xylulose 5-phosphate => D-Ribulose 5-phosphate. D-Ribulose 5-phosphate <=> D-Xylulose 5-phosphate (R01529, EC 5.1.3.1). Catalysed by ribulose-phosphate 3-epimerase: rpe (GLA29479_2120).
14) D-Ribulose 5-phosphate => D-Ribulose 1,5-bisphosphate. Reaction R01523. No gene is listed for this step.

## Further reactions
(S)-Malate <=> Pyruvate + CO2. (S)-Malate + NADP+ <=> Pyruvate + CO2 + NADPH + H+ (R00216, EC 1.1.1.40). Catalysed by malate dehydrogenase (oxaloacetate-decarboxylating)(NADP+): GLA29479_2558.

## Modules complete in this genome
CAM (Crassulacean acid metabolism), dark (M00168)
